Bifidobacterium breve 689b: enzymatic reactions outside pathways, EC 6.2

Source: Bifidobacterium_breve_689b_PGDB

Reactions:
- a [CysO sulfur-carrier protein]-Gly-Gly + a sulfurated [sulfur carrier] + a reduced two electron carrier + ATP => a [CysO sulfur-carrier protein]-thiocarboxylate + an unsulfurated [sulfur carrier] + an oxidized electron carrier + AMP + diphosphate (EC 6.2.1; RXN-18666)
   enzyme: putative adenylyltransferase/sulfurtransferase MoeZ, encoded by moeZ (KFKCNJGC_00719)
- succinate + coenzyme A + ATP <=> succinyl-CoA + ADP + phosphate (EC 6.2.1.5; SUCCCOASYN-RXN)
   enzyme: Succinate--CoA ligase [ADP-forming] subunit beta, encoded by sucC (KFKCNJGC_01054)
   enzyme: Succinate--CoA ligase [ADP-forming] subunit alpha, encoded by sucD (KFKCNJGC_01055)
